Organism: Ziziphus jujuba
Source: PlantRegMap
Method: promoter motif matches that lie in conserved elements or pass the FunTFBS conservation filter

Targets with a functional binding site (FunTFBS) (21):
LOC107411214 LOC107410613 LOC107417359 LOC107412246 LOC107431816 LOC107427661 LOC107405725 LOC107404213 LOC107409360 LOC107405996 LOC107430687 LOC107415548 LOC107433056 LOC107419666 LOC107412834 LOC107434425 LOC107434819 LOC107423094 LOC107405462 LOC107413752 LOC107423431

Targets with a motif in a conserved element (319):
LOC107415597, LOC107420012, LOC107417978, LOC107425820, LOC107407195, LOC107410944, LOC107426726, LOC107422888, LOC107405620, LOC107420669, LOC107404642, LOC107415929, LOC107424016, LOC107411762, LOC107412866, LOC107420111, LOC107406993, LOC107410708, LOC107424766, LOC107428229, LOC107410704, LOC107428068, LOC107423231, LOC107404508, LOC107403652,
LOC107405863, LOC107412273, LOC107420795, LOC107435830, LOC107417160, LOC107403473, LOC107403469, LOC107415391, LOC107434609, LOC107414520, LOC107425054, LOC107415758, LOC107432388, LOC107423780, LOC107410558, LOC107407271, LOC107414662, LOC107417606, LOC107423733, LOC107422368, LOC107433000, LOC107432623, LOC107435206, LOC107417875, LOC107420238,
LOC107407453, LOC107408107, LOC107403472, LOC107435985, LOC107421796, LOC107412838, LOC107412102, LOC107422365, LOC107405266, LOC107403476, LOC107412277, LOC107420757, LOC107404311, LOC107404484, LOC107410677, LOC107406079, LOC107420096, LOC107426340, LOC107411504, LOC107417277, LOC107425203, LOC107433537, LOC107424781, LOC107421231, LOC107428211,
LOC107410893, LOC107425621, LOC107407642, LOC107406305, LOC107428553, LOC107413704, LOC107431119, LOC107405629, LOC107411355, LOC107412222, LOC107423568, LOC107421353, LOC107404341, LOC107429462, LOC107420849, LOC107432242, LOC107428356, LOC107416662, LOC107404391, LOC107433249, LOC107417767, LOC107413030, LOC107424746, LOC107430477, LOC107421647,
LOC107414633, LOC107417669, LOC107435015, LOC107429424, LOC107416163, LOC107428304, LOC107426764, LOC107411810, LOC107413720, LOC107420164, LOC107424539, LOC107430322, LOC107429053, LOC107423681, LOC107429840, LOC107429439, LOC107419014, LOC107414488, LOC107405370, LOC107407660, LOC107424975, LOC107433997, LOC107417662, LOC107411586, LOC107405176,
LOC107405662, LOC107411124, LOC107411059, LOC107413708, LOC107412940, LOC107426660, LOC107415299, LOC107412471, LOC107419992, LOC107415044, LOC107407431, LOC107427206, LOC107411978, LOC107407444, LOC107435098, LOC107412948, LOC107423612, LOC107415348, LOC107412117, LOC107406964, LOC107429905, LOC107418092, LOC107415950, LOC107404837, LOC107404956,
LOC107429517, LOC107420605, LOC107425215, LOC107432338, LOC107403619, LOC107424558, LOC107431430, LOC107407472, LOC107429132, LOC107426776, LOC107426801, LOC107412383, LOC107432098, LOC107422360, LOC107416521, LOC107432690, LOC107419686, LOC107406962, LOC107412956, LOC107430006, LOC107417110, LOC107412017, LOC107422860, LOC107426640, LOC107404715,
LOC107406339, LOC107405073, LOC107414845, LOC107407150, LOC107432584, LOC107415630, LOC107422861, LOC107435807, LOC107423220, LOC107413838, LOC107418425, LOC107432186, LOC107434867, LOC107434780, LOC107410275, LOC107430659, LOC107417663, LOC107405752, LOC107413676, LOC107430324, LOC107418688, LOC107433930, LOC107413992, LOC107425266, LOC107416765,
LOC107433600, LOC107431591, LOC107435091, LOC107410421, LOC107420125, LOC107423081, LOC107424359, LOC107417816, LOC107425471, LOC107428420, LOC107411992, LOC107426543, LOC107416853, LOC107434856, LOC107412499, LOC107406323, LOC107406724, LOC107404648, LOC107427062, LOC107416997, LOC107417303, LOC107424556, LOC107433653, TRNAV-AAC, LOC107411524,
LOC107421445, LOC107434828, LOC107427626, LOC107413600, LOC107428481, LOC107403953, LOC107424379, LOC107415012, LOC107415143, LOC107429717, LOC107430958, LOC107406804, LOC107417321, LOC107432869, LOC107403809, LOC107429657, LOC107429914, LOC107405086, LOC107431559, LOC107415121, LOC107414868, LOC107418362, LOC107412094, LOC107428172, LOC107432516,
LOC107421579, LOC107430803, LOC107432355, LOC107429839, LOC107424992, LOC107426779, LOC107414540, LOC107427270, LOC107413744, LOC107418893, LOC107428167, LOC107407116, LOC107419891, LOC107417781, LOC107412430, LOC107430964, LOC107433863, LOC107423762, LOC107428367, LOC107416839, LOC107423951, LOC107427716, LOC107433222, LOC107411303, LOC107423566,
LOC107405618, LOC107412780, LOC107410403, LOC107426136, LOC107426938, LOC107419910, LOC107435750, LOC107414001, LOC107406266, LOC107422089, LOC107412879, LOC107428187, LOC107404979, LOC107407124, LOC107412097, LOC107413687, LOC107434422, LOC107424375, LOC107433815, LOC107421292, LOC107423611, LOC107434820, LOC107422864, LOC107415153, LOC107420902,
LOC107431297, LOC107431311, LOC107432482, LOC107434615, LOC107419936, LOC107404772, LOC107411619, LOC107429220, LOC107417761, LOC107420490, LOC107428370, LOC107428417, LOC107417971, LOC107424971, LOC107404478, LOC107418966, LOC107412942, LOC107407667, LOC107427173

Regulon: LOC107420842 targets
Product: transcription factor MYB93
